L-serine biosynthesis in Gracilibacillus halotolerans

Class: Amino-acid biosynthesis. Proteins placed by automatic annotation (unreviewed entries).

Sub-pathway: L-serine from 3-phospho-D-glycerate
Step 1 of 3: phosphoglycerate dehydrogenase (EC 1.1.1.95); 2-oxoglutarate reductase (EC 1.1.1.399). Genes: GGQ92_002178 (A0A841RGU9)
  (2R)-3-phosphoglycerate + NAD(+) = 3-phosphooxypyruvate + NADH + H(+) [RHEA:12641]
  (R)-2-hydroxyglutarate + NAD(+) = 2-oxoglutarate + NADH + H(+) [RHEA:49612]
Step 2 of 3: phosphoserine transaminase (EC 2.6.1.52). Genes: serC (GGQ92_001257, A0A841RNE9)
  O-phospho-L-serine + 2-oxoglutarate = 3-phosphooxypyruvate + L-glutamate [RHEA:14329]
  4-(phosphooxy)-L-threonine + 2-oxoglutarate = (R)-3-hydroxy-2-oxo-4-phosphooxybutanoate + L-glutamate [RHEA:16573]
